A KEGG organism pathway
Organism: Burkholderia dolosa (Prokaryotes > Bacteria > Betaproteobacteria > Burkholderia)
Genes are placed on KEGG's reference pathway by orthology. The organism may not use every step.

[Reactions]
  di-trans,poly-cis-Undecaprenyl diphosphate => di-trans,poly-cis-Undecaprenyl phosphate. di-trans,poly-cis-Undecaprenyl diphosphate + H2O <=> di-trans,poly-cis-Undecaprenyl phosphate + Orthophosphate (R05627, EC 3.6.1.27). Catalysed by undecaprenyl-diphosphatase: AK34_1847, uppP (AK34_2252); undecaprenyl-diphosphatase: AK34_4943.

Name of this pathway: Teichoic acid biosynthesis - Burkholderia dolosa
KEGG pathway bdl00552
Class: Metabolism > Glycan biosynthesis and metabolism
